# Vesicle trafficking > multi-pathway trafficking regulation > target membrane fusion > SNARE membrane fusion complexes > R-type SNARE longin components > SEC22-group component

Organism: Arabidopsis thaliana
Source: MapMan bin assignment (MapMan store resource 532)

Genes assigned to this bin (2):
- AT5G52270 (SNARE-like superfamily protein)
- SEC22 (Synaptobrevin family protein)

Identifier: 22.5.3.1.5.3
Parent bin: Vesicle trafficking > multi-pathway trafficking regulation > target membrane fusion > SNARE membrane fusion complexes > R-type SNARE longin components
